Organism: Eragrostis curvula
Source: MapMan bin assignment (PLAZA 5.0)

Component MAC5 (1):
EJB05_46000

Component Bud13 (2):
EJB05_46417, EJB05_46433

Component Prp17 (1):
EJB05_06208

Component SKIP/MAC6 (1):
EJB05_20134

Component MAC7 (2):
EJB05_06315, EJB05_06353

Component ISY1/MAC8 (2):
EJB05_20930 EJB05_50944

Component SYF1/MAC9 (1):
EJB05_10834

Component CRN/MAC10 (5):
EJB05_54281, EJB05_06067, EJB05_37892, EJB05_37899, EJB05_42395

Component SYF2 (3):
EJB05_41001, EJB05_51484, EJB05_54503

Component MOS2 (1):
EJB05_07317

Component Bud31 (2):
EJB05_35899 EJB05_18364

MapMan bin: RNA processing > pre-mRNA splicing > spliceosome-associated non-snRNP MOS4-associated complex (MAC) > associated components
Identifier: 16.2.5.2
Parent bin: RNA processing > pre-mRNA splicing > spliceosome-associated non-snRNP MOS4-associated complex (MAC)
Child terms with annotated genes: RNA processing > pre-mRNA splicing > spliceosome-associated non-snRNP MOS4-associated complex (MAC) > associated components > component MAC5 (1); RNA processing > pre-mRNA splicing > spliceosome-associated non-snRNP MOS4-associated complex (MAC) > associated components > component Bud13 (2); RNA processing > pre-mRNA splicing > spliceosome-associated non-snRNP MOS4-associated complex (MAC) > associated components > component Prp17 (1); RNA processing > pre-mRNA splicing > spliceosome-associated non-snRNP MOS4-associated complex (MAC) > associated components > component SKIP/MAC6 (1); RNA processing > pre-mRNA splicing > spliceosome-associated non-snRNP MOS4-associated complex (MAC) > associated components > component MAC7 (2); RNA processing > pre-mRNA splicing > spliceosome-associated non-snRNP MOS4-associated complex (MAC) > associated components > component ISY1/MAC8 (2); RNA processing > pre-mRNA splicing > spliceosome-associated non-snRNP MOS4-associated complex (MAC) > associated components > component SYF1/MAC9 (1); RNA processing > pre-mRNA splicing > spliceosome-associated non-snRNP MOS4-associated complex (MAC) > associated components > component CRN/MAC10 (5); RNA processing > pre-mRNA splicing > spliceosome-associated non-snRNP MOS4-associated complex (MAC) > associated components > component SYF2 (3); RNA processing > pre-mRNA splicing > spliceosome-associated non-snRNP MOS4-associated complex (MAC) > associated components > component MOS2 (1); RNA processing > pre-mRNA splicing > spliceosome-associated non-snRNP MOS4-associated complex (MAC) > associated components > component Bud31 (2)
